Organism: Homo sapiens

Predicted complexes listed under this subunit:
- BTNL9, [this subunit] [hu.MAP3]

Subunit: EPG5